Pathway: Vitamin B6 metabolism - Corynebacterium provencense
KEGG pathway cpre00750
Organism: Corynebacterium provencense (Prokaryotes > Bacteria > Actinomycetota > Corynebacterium)
Projected from a reference pathway through KEGG orthologs, so not all of it need apply to this organism.
Class: Metabolism > Metabolism of cofactors and vitamins

[Reactions]
  2-Oxo-3-hydroxy-4-phosphobutanoate <=> O-Phospho-4-hydroxy-L-threonine. O-Phospho-4-hydroxy-L-threonine + 2-Oxoglutarate <=> 2-Oxo-3-hydroxy-4-phosphobutanoate + L-Glutamate (R05085, EC 2.6.1.52). Catalysed by phosphoserine aminotransferase: serC (Csp1_20910).
  Pyridoxine phosphate => Pyridoxal phosphate. Pyridoxine phosphate + Oxygen <=> Hydrogen peroxide + Pyridoxal phosphate (R00278, EC 1.4.3.5). Catalysed by pyridoxamine 5'-phosphate oxidase: pdxH (Csp1_03020).
  D-Ribose 5-phosphate + D-Glyceraldehyde 3-phosphate + L-Glutamine => Pyridoxal phosphate. D-Ribose 5-phosphate + D-Glyceraldehyde 3-phosphate + L-Glutamine <=> Pyridoxal phosphate + L-Glutamate + 3 H2O + Orthophosphate (R10089, EC 4.3.3.6). Catalysed by pyridoxal 5'-phosphate synthase pdxS subunit: pdxS (Csp1_13030); pyridoxal 5'-phosphate synthase pdxT subunit: pdxT (Csp1_13050).
  O-Phospho-4-hydroxy-L-threonine => 4-Hydroxy-L-threonine. O-Phospho-4-hydroxy-L-threonine + H2O <=> 4-Hydroxy-L-threonine + Orthophosphate (R05086, EC 4.2.3.1). Catalysed by threonine synthase: thrC (Csp1_13270).
  Pyridoxine <=> Pyridoxal. Pyridoxine + NADP+ <=> Pyridoxal + NADPH + H+ (R01708, EC 1.1.1.65). Catalysed by pyridoxine 4-dehydrogenase: yhdN_3 (Csp1_02610).
  Pyridoxal => Pyridoxal phosphate. ATP + Pyridoxal <=> ADP + Pyridoxal phosphate (R00174, EC 2.7.1.35). Catalysed by pyridoxine kinase: pdxK (Csp1_14630).
  Pyridoxine <=> Pyridoxal. Pyridoxine + Oxygen <=> Pyridoxal + Hydrogen peroxide (R01711, EC 1.4.3.5). Catalysed by pyridoxamine 5'-phosphate oxidase: pdxH.
  Pyridoxine => Pyridoxine phosphate. ATP + Pyridoxine <=> ADP + Pyridoxine phosphate (R01909, EC 2.7.1.35). Catalysed by pyridoxine kinase: pdxK.
  Pyridoxamine phosphate => Pyridoxal phosphate. Pyridoxamine phosphate + H2O + Oxygen <=> Pyridoxal phosphate + Ammonia + Hydrogen peroxide (R00277, EC 1.4.3.5). Catalysed by pyridoxamine 5'-phosphate oxidase: pdxH.
  Pyridoxamine <=> Pyridoxal. Pyridoxamine + H2O + Oxygen <=> Pyridoxal + Ammonia + Hydrogen peroxide (R01710, EC 1.4.3.5). Catalysed by pyridoxamine 5'-phosphate oxidase: pdxH.
  Pyridoxamine => Pyridoxamine phosphate. ATP + Pyridoxamine <=> ADP + Pyridoxamine phosphate (R02493, EC 2.7.1.35). Catalysed by pyridoxine kinase: pdxK.

[Modules complete in this genome]
  Pyridoxal phosphate biosynthesis, R5P + glyceraldehyde-3P + glutamine => pyridoxal-P (M00916)
